Protein homeostasis > ubiquitin-proteasome system > ubiquitin-fold protein conjugation > ubiquitin conjugation (ubiquitylation) > ubiquitin-ligase E3 activities > RING-domain E3 ligase activities > RING-H2-class ligase activities
Chenopodium quinoa, MapMan bin assignment (PLAZA 5.0)

Identifier: 19.2.2.1.4.3.3
Parent bin: Protein homeostasis > ubiquitin-proteasome system > ubiquitin-fold protein conjugation > ubiquitin conjugation (ubiquitylation) > ubiquitin-ligase E3 activities > RING-domain E3 ligase activities
Child terms with annotated genes: Protein homeostasis > ubiquitin-proteasome system > ubiquitin-fold protein conjugation > ubiquitin conjugation (ubiquitylation) > ubiquitin-ligase E3 activities > RING-domain E3 ligase activities > RING-H2-class ligase activities > ATL-subclass ligase (76); Protein homeostasis > ubiquitin-proteasome system > ubiquitin-fold protein conjugation > ubiquitin conjugation (ubiquitylation) > ubiquitin-ligase E3 activities > RING-domain E3 ligase activities > RING-H2-class ligase activities > BTL-subclass ligase (11); Protein homeostasis > ubiquitin-proteasome system > ubiquitin-fold protein conjugation > ubiquitin conjugation (ubiquitylation) > ubiquitin-ligase E3 activities > RING-domain E3 ligase activities > RING-H2-class ligase activities > CTL-subclass ligase (18); Protein homeostasis > ubiquitin-proteasome system > ubiquitin-fold protein conjugation > ubiquitin conjugation (ubiquitylation) > ubiquitin-ligase E3 activities > RING-domain E3 ligase activities > RING-H2-class ligase activities > ubiquitin protein ligase (BRIZ) (3); Protein homeostasis > ubiquitin-proteasome system > ubiquitin-fold protein conjugation > ubiquitin conjugation (ubiquitylation) > ubiquitin-ligase E3 activities > RING-domain E3 ligase activities > RING-H2-class ligase activities > ubiquitin protein ligase (RIN) (2); Protein homeostasis > ubiquitin-proteasome system > ubiquitin-fold protein conjugation > ubiquitin conjugation (ubiquitylation) > ubiquitin-ligase E3 activities > RING-domain E3 ligase activities > RING-H2-class ligase activities > ubiquitin protein ligase (RFI2) (2); Protein homeostasis > ubiquitin-proteasome system > ubiquitin-fold protein conjugation > ubiquitin conjugation (ubiquitylation) > ubiquitin-ligase E3 activities > RING-domain E3 ligase activities > RING-H2-class ligase activities > ubiquitin protein ligase (RIE1) (15); Protein homeostasis > ubiquitin-proteasome system > ubiquitin-fold protein conjugation > ubiquitin conjugation (ubiquitylation) > ubiquitin-ligase E3 activities > RING-domain E3 ligase activities > RING-H2-class ligase activities > ubiquitin protein ligase (BRH) (4)

Protein homeostasis > ubiquitin-proteasome system > ubiquitin-fold protein conjugation > ubiquitin conjugation (ubiquitylation) > ubiquitin-ligase E3 activities > RING-domain E3 ligase activities > RING-H2-class ligase activities > ATL-subclass ligase (76):
AUR62025610 LOC110738147 AUR62018988 AUR62000875 AUR62039748 AUR62001298 AUR62017929 AUR62000879 AUR62021445 AUR62030997 LOC110734207 AUR62033362 AUR62000887 AUR62000877 LOC110735935 AUR62003619 LOC110709698 LOC110692688 LOC110705025 LOC110709717 LOC110726422 AUR62001395 LOC110733660 AUR62027829 LOC110720466
AUR62005103 LOC110692684 AUR62010933 LOC110697991 AUR62010949 AUR62039966 AUR62005088 AUR62018986 AUR62043996 LOC110689156 LOC110698525 AUR62007008 AUR62021327 AUR62005101 LOC110736060 AUR62041218 LOC110692280 LOC110713680 AUR62005098 AUR62038005 AUR62004417 AUR62000880 AUR62018702 AUR62000878 AUR62018069
AUR62005100 LOC110699886 AUR62027828 AUR62010177 LOC110739145 AUR62024724 AUR62005097 LOC110734604 LOC110736961 AUR62005096 LOC110681874 LOC110738185 LOC110722725 AUR62005102 AUR62027827 AUR62018985 AUR62027822 LOC110734140 LOC110721575 LOC110735929 LOC110700625 LOC110731185 AUR62005087 LOC110700420 AUR62044198
LOC110725681

Protein homeostasis > ubiquitin-proteasome system > ubiquitin-fold protein conjugation > ubiquitin conjugation (ubiquitylation) > ubiquitin-ligase E3 activities > RING-domain E3 ligase activities > RING-H2-class ligase activities > BTL-subclass ligase (11):
- AUR62000242
- AUR62012121
- AUR62017722
- AUR62032957
- AUR62040547
- AUR62040715
- AUR62040767
- AUR62041485
- LOC110690752 (uncharacterized LOC110690752)
- LOC110710088 (E3 ubiquitin-protein ligase RDUF2-like)
- LOC110731928 (E3 ubiquitin-protein ligase Praja-2-like)

Protein homeostasis > ubiquitin-proteasome system > ubiquitin-fold protein conjugation > ubiquitin conjugation (ubiquitylation) > ubiquitin-ligase E3 activities > RING-domain E3 ligase activities > RING-H2-class ligase activities > CTL-subclass ligase (18):
- AUR62000103
- AUR62010243
- AUR62017719
- AUR62023061
- AUR62029913
- AUR62033794
- AUR62036129
- AUR62039047
- AUR62040492
- AUR62044099
- LOC110682167 (uncharacterized LOC110682167)
- LOC110683665 (probable E3 ubiquitin-protein ligase ZFP1)
- LOC110691172 (probable E3 ubiquitin-protein ligase RHG1A)
- LOC110705364 (probable E3 ubiquitin-protein ligase RHG1A)
- LOC110710463 (E3 ubiquitin-protein ligase RNF12-like)
- LOC110716260 (E3 ubiquitin ligase BIG BROTHER-related-like)
- LOC110724443 (probable E3 ubiquitin-protein ligase RHG1A)
- LOC110737735 (probable E3 ubiquitin-protein ligase ZFP1)

Protein homeostasis > ubiquitin-proteasome system > ubiquitin-fold protein conjugation > ubiquitin conjugation (ubiquitylation) > ubiquitin-ligase E3 activities > RING-domain E3 ligase activities > RING-H2-class ligase activities > ubiquitin protein ligase (BRIZ) (3):
LOC110715544, AUR62022098, LOC110704949

Protein homeostasis > ubiquitin-proteasome system > ubiquitin-fold protein conjugation > ubiquitin conjugation (ubiquitylation) > ubiquitin-ligase E3 activities > RING-domain E3 ligase activities > RING-H2-class ligase activities > ubiquitin protein ligase (RIN) (2):
- AUR62002199
- LOC110689361 (E3 ubiquitin protein ligase RIN2-like)

Protein homeostasis > ubiquitin-proteasome system > ubiquitin-fold protein conjugation > ubiquitin conjugation (ubiquitylation) > ubiquitin-ligase E3 activities > RING-domain E3 ligase activities > RING-H2-class ligase activities > ubiquitin protein ligase (RFI2) (2):
AUR62005212 LOC110736844

Protein homeostasis > ubiquitin-proteasome system > ubiquitin-fold protein conjugation > ubiquitin conjugation (ubiquitylation) > ubiquitin-ligase E3 activities > RING-domain E3 ligase activities > RING-H2-class ligase activities > ubiquitin protein ligase (RIE1) (15):
AUR62010635, AUR62011035, AUR62014252, AUR62017278, AUR62018439, AUR62018440, AUR62024842, AUR62032377, LOC110698732, LOC110703321, LOC110712649, LOC110714612, LOC110714875, LOC110729088, LOC110731741

Protein homeostasis > ubiquitin-proteasome system > ubiquitin-fold protein conjugation > ubiquitin conjugation (ubiquitylation) > ubiquitin-ligase E3 activities > RING-domain E3 ligase activities > RING-H2-class ligase activities > ubiquitin protein ligase (BRH) (4):
- AUR62010717
- LOC110714309 (E3 ubiquitin-protein ligase RHA1B-like)
- AUR62027263
- AUR62022596
